Organism: Chinchilla lanigera
Source: Rat Genome Database Pathway Ontology annotations
Evidence codes: ISO sequence orthology

Genes annotated directly: ISO from SMPDB (11):
Aass Acat1 Aldh7a1 Dhtkd1 Dld Dlst Echs1 Gcdh Hadh Pipox Slc7a2

Pathway: hyperlysinemia pathway
A group of inherited disorders resulting from alterations in the lysine metabolic pathway.
Identifier: PW:0001936
Synonyms: hyperlysinemia disease pathway
Parent terms: is a inborn error of amino acid metabolism pathway; is a inborn error of brain metabolic pathway
Child terms with annotated genes: saccharopinuria pathway (11)
